Organism: Gelidibacter algens. Proteins placed by automatic annotation (unreviewed entries).

Sub-pathway: IMP from 5-formamido-1-(5-phospho-D-ribosyl)imidazole-4-carboxamide
Step 1 of 1: IMP cyclohydrolase (EC 3.5.4.10); phosphoribosylaminoimidazolecarboxamide formyltransferase (EC 2.1.2.3). Genes: purH (LX77_02662, A0A327RZL5)
  IMP + H2O = 5-formamido-1-(5-phospho-D-ribosyl)imidazole-4-carboxamide [RHEA:18445]
  (6R)-10-formyltetrahydrofolate + 5-amino-1-(5-phospho-beta-D-ribosyl)imidazole-4-carboxamide = 5-formamido-1-(5-phospho-D-ribosyl)imidazole-4-carboxamide + (6S)-5,6,7,8-tetrahydrofolate [RHEA:22192]

Sub-pathway: N(1)-(5-phospho-D-ribosyl)glycinamide from 5-phospho-alpha-D-ribose 1-diphosphate
Step 2 of 2: phosphoribosylamine--glycine ligase (EC 6.3.4.13). Genes: purD (LX77_01928, A0A1A7QTU6)
  5-phospho-beta-D-ribosylamine + glycine + ATP = N(1)-(5-phospho-beta-D-ribosyl)glycinamide + ADP + phosphate + H(+) [RHEA:17453]

Sub-pathway: N(2)-formyl-N(1)-(5-phospho-D-ribosyl)glycinamide from N(1)-(5-phospho-D-ribosyl)glycinamide (10-formyl THF route)
Step 1 of 1: phosphoribosylglycinamide formyltransferase 1 (EC 2.1.2.2). Genes: LX77_01190 (A0A1A7R1C4)
  N(1)-(5-phospho-beta-D-ribosyl)glycinamide + (6R)-10-formyltetrahydrofolate = N(2)-formyl-N(1)-(5-phospho-beta-D-ribosyl)glycinamide + (6S)-5,6,7,8-tetrahydrofolate + H(+) [RHEA:15053]

Sub-pathway: 5-amino-1-(5-phospho-D-ribosyl)imidazole from N(2)-formyl-N(1)-(5-phospho-D-ribosyl)glycinamide
Step 1 of 2: phosphoribosylformylglycinamidine synthase (EC 6.3.5.3). Genes: purL (LX77_00392, A0A1A7QRQ3)
  N(2)-formyl-N(1)-(5-phospho-beta-D-ribosyl)glycinamide + L-glutamine + ATP + H2O = 2-formamido-N(1)-(5-O-phospho-beta-D-ribosyl)acetamidine + L-glutamate + ADP + phosphate + H(+) [RHEA:17129]
Step 2 of 2: phosphoribosylformylglycinamidine cyclo-ligase (EC 6.3.3.1). Genes: LX77_03777 (A0A1A7QTE6)
  2-formamido-N(1)-(5-O-phospho-beta-D-ribosyl)acetamidine + ATP = 5-amino-1-(5-phospho-beta-D-ribosyl)imidazole + ADP + phosphate + H(+) [RHEA:23032]

Sub-pathway: 5-amino-1-(5-phospho-D-ribosyl)imidazole-4-carboxylate from 5-amino-1-(5-phospho-D-ribosyl)imidazole (N5-CAIR route)
Step 1 of 2: 5-(carboxyamino)imidazole ribonucleotide synthase (EC 6.3.4.18). Genes: purK (LX77_03640, A0A1A7R0Q1)
  5-amino-1-(5-phospho-beta-D-ribosyl)imidazole + hydrogencarbonate + ATP = 5-carboxyamino-1-(5-phospho-D-ribosyl)imidazole + ADP + phosphate + 2 H(+) [RHEA:19317]
Step 2 of 2: 5-(carboxyamino)imidazole ribonucleotide mutase (EC 5.4.99.18). Genes: purE (LX77_03641, A0A1A7R2X1)
  5-carboxyamino-1-(5-phospho-D-ribosyl)imidazole + H(+) = 5-amino-1-(5-phospho-D-ribosyl)imidazole-4-carboxylate [RHEA:13193]

Sub-pathway: 5-amino-1-(5-phospho-D-ribosyl)imidazole-4-carboxamide from 5-amino-1-(5-phospho-D-ribosyl)imidazole-4-carboxylate
Step 1 of 2: phosphoribosylaminoimidazolesuccinocarboxamide synthase (EC 6.3.2.6). Genes: purC (LX77_00725, A0A1A7R3T6)
  5-amino-1-(5-phospho-D-ribosyl)imidazole-4-carboxylate + L-aspartate + ATP = (2S)-2-[5-amino-1-(5-phospho-beta-D-ribosyl)imidazole-4-carboxamido]succinate + ADP + phosphate + 2 H(+) [RHEA:22628]
Step 2 of 2: adenylosuccinate lyase (EC 4.3.2.2). Genes: LX77_00352 (A0A1A7QX77)
  N(6)-(1,2-dicarboxyethyl)-AMP = fumarate + AMP [RHEA:16853]
  (2S)-2-[5-amino-1-(5-phospho-beta-D-ribosyl)imidazole-4-carboxamido]succinate = 5-amino-1-(5-phospho-beta-D-ribosyl)imidazole-4-carboxamide + fumarate [RHEA:23920]

Not placed at a step:
Other members. Genes: LX77_01012 (A0A1A7QZX6)

Pathway: IMP biosynthesis via de novo pathway (purine metabolism) in Gelidibacter algens.
